MapMan bin: External stimuli response > temperature > Csd (cold-shock-domain) protein
Species: Arabidopsis thaliana
Database: MapMan bin assignment (Mercator4 X4, Ensembl Plants 39)
Identifier: 26.3.3
Parent bin: External stimuli response > temperature

Genes assigned to this bin (4):
CSDP1, CSP3, GRP2, GRP2B
